# Biosynthesis of vancomycin group antibiotics - Cylindrospermum stagnale
KEGG pathway csg01055
Organism: Cylindrospermum stagnale (Prokaryotes > Bacteria > Cyanobacteriota > Cylindrospermum)
Genes are placed on KEGG's reference pathway by orthology. The organism may not use every step.
Class: Metabolism > Metabolism of terpenoids and polyketides

## Reactions
  dTDP-glucose => dTDP-4-oxo-6-deoxy-D-glucose. dTDP-glucose <=> dTDP-4-oxo-6-deoxy-D-glucose + H2O (R06513, EC 4.2.1.46). Catalysed by dTDP-glucose 4,6-dehydratase: Cylst_5995.
  (S)-4-Hydroxymandelate => 4-Hydroxyphenylglyoxylate. (S)-4-Hydroxymandelate + Oxygen <=> 4-Hydroxyphenylglyoxylate + Hydrogen peroxide (R06633, EC 1.1.3.46). Catalysed by 4-hydroxymandelate oxidase: Cylst_0380.
